# RNA biosynthesis > RNA polymerase I-dependent transcription > transcription initiation factor (CCG/MEE12)

Organism: Setaria viridis
Source: MapMan bin assignment (PLAZA 5.0)

Genes assigned to this bin (2):
- Sevir.3G286101
- LOC117863532 (TATA box-binding protein-associated factor RNA polymerase I subunit B)

Identifier: 15.2.3
Parent bin: RNA biosynthesis > RNA polymerase I-dependent transcription
